EMBL GEMs Peptoniphilus asaccharolyticus DSM 20463: Purine and Pyrimidine Biosynthesis
Organism: Peptoniphilus asaccharolyticus DSM 20463
22 reactions and 22 genes.
The model file names no subsystems; reactions are grouped by the subsystem or pathway that their identifiers have in BiGG, VMH, KEGG or MetaCyc, so a group may be only a fragment of its pathway.

- L-Aspartate + GTP + IMP -> N6-(1,2-Dicarboxyethyl)-AMP + GDP + 2 H+ + Phosphate in the cytosol. Adenylosuccinate synthase (EC 6.3.4.4), no gene assigned.
- N6-(1,2-Dicarboxyethyl)-AMP <-> AMP + Fumarate in the cytosol. Adenylsuccinate lyase (EC 4.3.2.2), encoded by WP_084230493.1.
- (S)-2-[5-Amino-1-(5-phospho-D-ribosyl)imidazole-4-carboxamido]succinate <-> 5-Amino-1-(5-Phospho-D-ribosyl)imidazole-4-carboxamide + Fumarate in the cytosol. Adenylosuccinate lyase (EC 4.3.2.2), encoded by WP_084230493.1.
- 10-Formyltetrahydrofolate + 5-Amino-1-(5-Phospho-D-ribosyl)imidazole-4-carboxamide <-> 5-Formamido-1-(5-phospho-D-ribosyl)imidazole-4-carboxamide + 5,6,7,8-Tetrahydrofolate in the cytosol. Phosphoribosylaminoimidazolecarboxamide formyltransferase (EC 2.1.2.3), encoded by WP_084230794.1.
- H2O + IMP <-> 5-Formamido-1-(5-phospho-D-ribosyl)imidazole-4-carboxamide in the cytosol. IMP cyclohydrolase (EC 3.5.4.10), encoded by WP_084230794.1.
- 10-Formyltetrahydrofolate + N1-(5-Phospho-D-ribosyl)glycinamide <-> N2-Formyl-N1-(5-phospho-D-ribosyl)glycinamide + H+ + 5,6,7,8-Tetrahydrofolate in the cytosol. Phosphoribosylglycinamide formyltransferase (EC 2.1.2.2), encoded by WP_084230796.1.
- ATP + N2-Formyl-N1-(5-phospho-D-ribosyl)glycinamide + L-Glutamine + H2O -> ADP + 2-(Formamido)-N1-(5-phospho-D-ribosyl)acetamidine + L-Glutamate + H+ + Phosphate in the cytosol. Phosphoribosylformylglycinamidine synthase (EC 6.3.5.3), encoded by WP_084230494.1.
- ATP + 2-(Formamido)-N1-(5-phospho-D-ribosyl)acetamidine -> ADP + 5-amino-1-(5-phospho-D-ribosyl)imidazole + 2 H+ + Phosphate in the cytosol. Phosphoribosylaminoimidazole synthase (EC 6.3.3.1), encoded by WP_084230797.1.
- 5-amino-1-(5-phospho-D-ribosyl)imidazole + ATP + Bicarbonate -> 5-phosphoribosyl-5-carboxyaminoimidazole + ADP + H+ + Phosphate in the cytosol. Phosphoribosylaminoimidazole carboxylase (EC 6.3.4.18), encoded by WP_084230965.1.
- 5-amino-1-(5-phospho-D-ribosyl)imidazole-4-carboxylate <-> 5-phosphoribosyl-5-carboxyaminoimidazole in the cytosol. Phosphoribosylaminoimidazole carboxylase (mutase rxn) (EC 5.4.99.18), encoded by WP_084230798.1 or WP_084230965.1.
- L-Aspartate + Carbamoyl phosphate -> N-Carbamoyl-L-aspartate + H+ + Phosphate in the cytosol. Aspartate carbamoyltransferase (EC 2.1.3.2), encoded by WP_084231528.1 and WP_084231529.1.
- (S)-Dihydroorotate + H2O <-> N-Carbamoyl-L-aspartate + H+ in the cytosol. Dihydroorotase (EC 3.5.2.3), encoded by WP_084230759.1.
- ATP + L-Glutamine + H2O + UTP -> ADP + CTP + L-Glutamate + 2 H+ + Phosphate in the cytosol. CTP synthase (glutamine) (EC 6.3.4.2), encoded by WP_084229995.1.
- (S)-Dihydroorotate + Menaquinone 8 -> Menaquinol 8 + Orotate in the cytosol. Dihydroorotic acid (menaquinone-8), encoded by WP_084231530.1 and WP_084231531.1.
- Orotidine 5'-phosphate + Diphosphate <-> Orotate + 5-Phospho-alpha-D-ribose 1-diphosphate in the cytosol. Orotate phosphoribosyltransferase (EC 2.4.2.10), encoded by WP_084231211.1.
- L-Glutamine + H2O + 5-Phospho-alpha-D-ribose 1-diphosphate -> L-Glutamate + Diphosphate + 5-Phospho-beta-D-ribosylamine in the cytosol. Glutamine phosphoribosyldiphosphate amidotransferase (EC 2.4.2.14), encoded by WP_084230495.1.
- ATP + Glycine + 5-Phospho-beta-D-ribosylamine <-> ADP + N1-(5-Phospho-D-ribosyl)glycinamide + H+ + Phosphate in the cytosol. Phosphoribosylglycinamide synthase (EC 6.3.4.13), encoded by WP_084230795.1.
- H2O + IMP + NAD+ -> H+ + NADH + Xanthosine 5'-phosphate in the cytosol. IMP dehydrogenase (EC 1.1.1.205), encoded by WP_084230799.1.
- ATP + L-Glutamine + H2O + Xanthosine 5'-phosphate -> AMP + L-Glutamate + GMP + 2 H+ + Diphosphate in the cytosol. GMP synthase (EC 6.3.5.2), encoded by WP_084231294.1.
- DATP + GMP <-> DADP + GDP in the cytosol. Guanylate kinase  GMPdATP (EC 2.7.4.8), encoded by WP_084230430.1 or WP_084231639.1.
- H+ + Orotidine 5'-phosphate -> CO2 + UMP in the cytosol. Orotidine-5'-phosphate decarboxylase (EC 4.1.1.23), encoded by WP_084231210.1.
- 5-amino-1-(5-phospho-D-ribosyl)imidazole-4-carboxylate + L-Aspartate + ATP -> (S)-2-[5-Amino-1-(5-phospho-D-ribosyl)imidazole-4-carboxamido]succinate + ADP + H+ + Phosphate in the cytosol. Phosphoribosylaminoimidazolesuccinocarboxamide synthase (EC 6.3.2.6), encoded by WP_084230496.1.

Genes: WP_084230493.1, WP_084230794.1, WP_084230965.1, WP_084230798.1, WP_084231528.1, WP_084231529.1, WP_084229995.1, WP_084231530.1, WP_084231531.1, WP_084230759.1, WP_084230796.1, WP_084230430.1, WP_084231639.1, WP_084230495.1, WP_084231294.1, WP_084230799.1, WP_084231210.1, WP_084231211.1, WP_084230795.1, WP_084230797.1, WP_084230496.1, WP_084230494.1